UDP-alpha-D-xylose biosynthesis in Subsaximicrobium wynnwilliamsii

Class: Nucleotide-sugar biosynthesis. Proteins placed by automatic annotation (unreviewed entries).

Other members. Genes: ESY86_09860 (A0A5C6ZIE1)
